Lipoprotein biosynthesis (signal peptide cleavage) in Pseudomonas deceptionensis

Class: Protein modification. Proteins placed by automatic annotation (unreviewed entries).

Other members. Genes: lspA (SAMN04489800_1544, A0A0J6GHP0)
